Clusters of the STRING functional association network
Organism: Gallus gallus
Each line gives the genes, then the name.

ERI2, MIF4GD, ERI1, DDX25, RP11-529K1.3, GTSF1L, SELP, LOC422901, CTIF, ENSGALP00000071405, DYM -> Mixed, incl. Translation activator activity, and Histone pre-mRNA stem-loop binding
MIF4GD, DDX25, RP11-529K1.3, SELP, ENSGALP00000071405 -> MIF4G domain, and Chromatoid body
OXGR1L, ENSGALP00000058706, C11orf87, ENSGALP00000071873, TCP10 -> Mixed, incl. BTG family, and T-complex protein 10 C-terminus
TPRG1L, HERPUD1, ZDHHC1, ASB14, ZDHHC5, ZDHHC15, ANKRD16, RIN2, ZDHHC6, LOC421690, GABPA, ELF1, GABPB1, GABPB2, SH3PXD2B, ZDHHC13, MANBAL4, ZDHHC16, LRRC30, ENSGALP00000051627, TACC2, SLC25A13, MEI1, OSGIN2, ANKRD34B, ANKRD31, ANKRD33, LOC420860, ASB12, ENSGALP00000071692, ENSGALP00000072175, ZDHHC3, ANKRD12, ANKRD61, ANKRD39, FBXO41 -> Mixed, incl. Protein-cysteine S-acyltransferase activity, and Body morphogenesis
TPRG1L, HERPUD1, ASB14, ZDHHC15, ANKRD16, GABPA, ELF1, GABPB1, GABPB2, MANBAL4, LRRC30, ENSGALP00000051627, TACC2, MEI1, OSGIN2, ANKRD34B, ANKRD31, ANKRD33, LOC420860, ASB12, ENSGALP00000071692, ENSGALP00000072175, ANKRD12, ANKRD61, ANKRD39, FBXO41 -> Mixed, incl. Body morphogenesis, and Transcriptional activation of mitochondrial biogenesis
TPRG1L, ASB14, ZDHHC15, ANKRD16, GABPA, GABPB1, GABPB2, MANBAL4, TACC2, OSGIN2, ANKRD34B, ANKRD31, ANKRD33, LOC420860, ASB12, ANKRD61, ANKRD39 -> Mostly uncharacterized, incl. Transcriptional activation of mitochondrial biogenesis, and Karyogamy
ASB14, ZDHHC15, ANKRD16, TACC2, OSGIN2, ANKRD34B, ANKRD31, ANKRD33, LOC420860, ASB12, ANKRD61, ANKRD39 -> Mostly uncharacterized, incl. Karyogamy, and TMEM14 family
ZDHHC15, ANKRD34B, ANKRD31, ASB12, ANKRD61, ANKRD39 -> Mixed, incl. Protein-cysteine S-myristoyltransferase activity, and Ankyrin repeat
TPRG1L, GABPA, GABPB1, GABPB2, MANBAL4 -> Transcriptional activation of mitochondrial biogenesis, and Inositol phosphatase
ELF1, LRRC30, ENSGALP00000051627, ENSGALP00000071692, ANKRD12 -> Transcription factor protein N terminal, and Body morphogenesis
ZDHHC1, ZDHHC5, RIN2, SH3PXD2B, ZDHHC13, SLC25A13, ZDHHC3 -> Mixed, incl. Palmitoyltransferase, DHHC domain, and Sulfur-containing amino acid secondary active transmembrane transporter activity
UTP11, EMG1, IMP4, FCF1, UTP3, IMP3 -> Mixed, incl. Mpp10 complex, and Sas10/Utp3/C1D
RAB14, UNK, SLC25A33, LGALS2, CENPV, CDX1, CPN1, FHIT, KCNJ4, ACP6, PRAG1, NPY6R, CPN2, SERTAD2, TRIM47, NIT1, NIT2, RNF207, BOD1, APOC3, ZHX1, FAM13B, TRIM54, SSBP3, RUFY1, NOL4L, ABHD2, NME5, ZDBF2, HNRNPAB, ENSGALP00000071430, RBM20, RAB4A -> Mostly uncharacterized, incl. Splicing factor binding, and Carbon-nitrogen hydrolase
RAB14, CDX1, FHIT, KCNJ4, PRAG1, NPY6R, TRIM47, NIT1, NIT2, RNF207, APOC3, FAM13B, TRIM54, SSBP3, RUFY1, NOL4L, NME5, ZDBF2, HNRNPAB, RAB4A -> Mixed, incl. Carbon-nitrogen hydrolase, and Synthesis of PIPs at the plasma membrane
RAB14, KCNJ4, PRAG1, TRIM47, RNF207, TRIM54, SSBP3, RUFY1, NOL4L, ZDBF2, RAB4A -> Mostly uncharacterized, incl. Genomic imprinting, and Classical Kir channels
KCNJ4, PRAG1, SSBP3, NOL4L, ZDBF2 -> Mixed, incl. Genomic imprinting, and Classical Kir channels
NPY6R, APOC3, FAM13B, NME5, HNRNPAB -> Mixed, incl. CBFNT (NUC161) domain, and Dpy-30 motif
UNK, SLC25A33, LGALS2, CENPV, CPN1, ACP6, CPN2, SERTAD2, BOD1, ZHX1, ABHD2, ENSGALP00000071430, RBM20 -> Mixed, incl. Splicing factor binding, and SERTA domain
CENPV, CPN1, CPN2, SERTAD2, BOD1, ZHX1 -> Mixed, incl. SERTA domain, and Homez, homeobox domain
SLC25A33, ACP6, ABHD2, ENSGALP00000071430, RBM20 -> Splicing factor binding, and AB hydrolase 4 family
MAN1C1, GALNT17, DUSP26, SCAMP2, SAMD8, DUSP13, CABIN1, E1BU02_CHICK, NHLRC1, GFM2, CLCN4, EPM2A, EFHD1, UBN1, SMIM12, MAN1B1, PADI2, C7orf73, ZMAT3, SCRT1, MAN1A1, ASF1A, LOC100857573, HIRA, MAN1A2, MTHFSD, NIPSNAP2, NIPSNAP1, CHCHD2P9, AMN1, TLK2, TLK1, CTDNEP1, LOC423731, SPATA1, SZRD1 -> Mostly uncharacterized, incl. Glycosyl hydrolase family 47, and Formation of Senescence-Associated Heterochromatin Foci (SAHF)
MAN1C1, GALNT17, SCAMP2, CABIN1, E1BU02_CHICK, GFM2, CLCN4, EFHD1, UBN1, MAN1B1, PADI2, C7orf73, SCRT1, MAN1A1, ASF1A, HIRA, MAN1A2, AMN1, TLK2, TLK1, CTDNEP1, SPATA1 -> Mixed, incl. Glycosyl hydrolase family 47, and Formation of Senescence-Associated Heterochromatin Foci (SAHF)
MAN1C1, GALNT17, SCAMP2, GFM2, CLCN4, MAN1B1, PADI2, C7orf73, SCRT1, MAN1A1, MAN1A2, CTDNEP1 -> Mixed, incl. Glycosyl hydrolase family 47, and Chloride channel, core
GALNT17, GFM2, PADI2, SCRT1, CTDNEP1 -> Mixed, incl. Protein-arginine deiminase, and Nem1-Spo7 phosphatase complex
MAN1C1, SCAMP2, CLCN4, MAN1B1, MAN1A1, MAN1A2 -> Progressive trimming of alpha-1,2-linked mannose residues from Man9/8/7GlcNAc2 to produce Man5GlcNAc2, and Chloride channel, core
CABIN1, UBN1, ASF1A, HIRA, TLK2, TLK1 -> Formation of Senescence-Associated Heterochromatin Foci (SAHF), and Regulation of chromatin organization
DUSP26, SAMD8, DUSP13, NHLRC1, EPM2A, SMIM12, ZMAT3, LOC100857573, MTHFSD, NIPSNAP2, NIPSNAP1, CHCHD2P9, LOC423731, SZRD1 -> Mixed, incl. MAP kinase phosphatase activity, and NIPSNAP
SMIM12, MTHFSD, NIPSNAP2, NIPSNAP1, SZRD1 -> NIPSNAP , and SUZ domain
SAMD8, DUSP13, NHLRC1, EPM2A, LOC423731 -> Mixed, incl. Cytoplasmic side of rough endoplasmic reticulum membrane, and PAP2 superfamily C-terminal
ARHGAP39-2, CCDC28B, SERINC3, TTPAL, ANTXRL, TENT5D, OTOGL, TNNI3K, NCKAP5, GPR63, ZCCHC6, TCP11X2, CSMD2, KLHL32, ITPRIPL2, POU3F4, TRNT1, TENT5B, BHLHA15, ASB10, STRBP, ANTXR1, TMEM234, PKIG, ANTXR2, PTP4A2, TMEM39B, CNKSR3, ZFAND3, MANEA, ARHGAP39, FSTL5, TXLNA -> Mostly uncharacterized, incl. Anthrax receptor C-terminus region, and RNA adenylyltransferase activity
ARHGAP39-2, CCDC28B, SERINC3, TTPAL, OTOGL, TNNI3K, TCP11X2, CSMD2, POU3F4, BHLHA15, ASB10, TMEM234, PKIG, PTP4A2, TMEM39B, ZFAND3, ARHGAP39, FSTL5, TXLNA -> Mostly uncharacterized, incl. MyTH4 domain, and AN1-like Zinc finger
ARHGAP39-2, TCP11X2, CSMD2, POU3F4, BHLHA15, PTP4A2, TMEM39B, ZFAND3, ARHGAP39, FSTL5 -> Mixed, incl. MyTH4 domain, and AN1-like Zinc finger
ARHGAP39-2, TCP11X2, PTP4A2, TMEM39B, FSTL5 -> Mixed, incl. Putative transmembrane protein, and T-complex protein 11
CCDC28B, SERINC3, TTPAL, TMEM234, PKIG, TXLNA -> Mixed, incl. Negative regulation of establishment of blood-brain barrier, and Taxilin family
ANTXRL, TENT5D, NCKAP5, GPR63, ZCCHC6, KLHL32, ITPRIPL2, TRNT1, TENT5B, STRBP, ANTXR1, ANTXR2, CNKSR3, MANEA -> Mixed, incl. Anthrax receptor C-terminus region, and RNA adenylyltransferase activity
GPR63, KLHL32, TRNT1, CNKSR3, MANEA -> Mixed, incl. Glycosyl hydrolase family 99, and Mitochondrial tRNA 3-end processing
TENT5D, ZCCHC6, ITPRIPL2, TENT5B, STRBP -> Domain of unknown function (DUF1693), and RNA uridylyltransferase activity
EBF2, CAMSAP2, KLHL17, AGAP1, BRAT1, CTNS, MKRN2, KLHL18, LIPML5, LIPA, ABHD17C, SETD5, EML6, ARMC10, HARBI1, RASSF3, CDKL2, GALNT2, TRAM2, ZMYM2, SH3BGRL, PTGR2, NR2F1, PSPC1, TRIM59, EFCAB2, CDC2L1, PGBD5, ZDHHC20, TIGD5, PPM1B, PTMA, PQLC2, LRRN1, ZCCHC14, SATB1, QRICH1, ZBED4, C12orf29, THUMPD3, THAP9, LOC107052490, SLC25A21, SFXN4, TBRG4, ENSGALP00000068074, ZMYM2-2, GIN1, AKNA, TMEM120B, PRR14L, SETMAR, LOC768709, EEF1AKMT1 -> Mostly uncharacterized, incl. CENP-B N-terminal DNA-binding domain, and Repeated motif present between transmembrane helices in cystinosin, yeast ERS1p, mannose-P-dolichol utilization defect 1, and other hypothetical proteins.
EBF2, CAMSAP2, KLHL17, AGAP1, BRAT1, CTNS, MKRN2, KLHL18, LIPML5, LIPA, ABHD17C, SETD5, EML6, RASSF3, CDKL2, TRAM2, SH3BGRL, TRIM59, CDC2L1, PPM1B, PTMA, PQLC2, ZCCHC14, ZBED4, C12orf29, THUMPD3, SLC25A21, SFXN4, TBRG4, AKNA, TMEM120B, PRR14L -> Mostly uncharacterized, incl. Repeated motif present between transmembrane helices in cystinosin, yeast ERS1p, mannose-P-dolichol utilization defect 1, and other hypothetical proteins., and Digestion of dietary lipid
EBF2, KLHL17, BRAT1, LIPML5, LIPA, ABHD17C, RASSF3, CDKL2, TRIM59, CDC2L1, PPM1B, PTMA, ZBED4, C12orf29, SFXN4, TMEM120B, PRR14L -> Mostly uncharacterized, incl. Digestion of dietary lipid, and BED zinc finger
